EMBL GEMs Pseudoruegeria aquimaris CECT 7680: Glutamate metabolism
Organism: Pseudoruegeria aquimaris CECT 7680
3 reactions and 5 genes.
The model file names no subsystems; reactions are grouped by the subsystem or pathway that their identifiers have in BiGG, VMH, KEGG or MetaCyc, so a group may be only a fragment of its pathway.

reaction | equation | compartment | EC | gene rule | PMID
Glutamine synthetase | ATP + L-Glutamate + Ammonium → ADP + L-Glutamine + H+ + Phosphate | cytosol | 6.3.1.2 | WP_085868398.1 or WP_085868591.1 | -
Glutamate synthase (NADPH) | 2-Oxoglutarate + L-Glutamine + H+ + NADPH → 2 L-Glutamate + NADP+ | cytosol | 1.4.1.13 | WP_085869724.1 and WP_085869725.1 | -
Glutamate dehydrogenase  NAD | L-Glutamate + H2O + NAD+ → 2-Oxoglutarate + H+ + NADH + Ammonium | cytosol | 1.4.1.4 | WP_085869481.1 | -